Lipoate biosynthesis in Candidatus Bipolaricaulis sibiricus

Genome GCA_004102645.1 (Other_Bacteria); 3 of 3 orthologous groups present.

- LipA, Lipoate synthase (COG0320; EC 2.8.1.8): BIP78_1614 (QAA77378.1, 288 aa)
  [[Fe-S] cluster scaffold protein carrying a second [4Fe-4S](2+) cluster] + N(6)-octanoyl-L-lysyl-[protein] + 2 oxidized [2Fe-2S]-[ferredoxin] + 2 S-adenosyl-L-methionine + 4 H(+) = [[Fe-S] cluster scaffold protein] + N(6)-[(R)-dihydrolipoyl]-L-lysyl-[protein] + 4 Fe(3+) + 2 hydrogen sulfide + 2 5'-deoxyadenosine + 2 L-methionine + 2 reduced [2Fe-2S]-[ferredoxin]
- LipB, Lipoate-protein ligase B (COG0321; EC 2.3.1.181): BIP78_1615 (QAA77379.1, 231 aa)
  octanoyl-[ACP] + L-lysyl-[protein] = N(6)-octanoyl-L-lysyl-[protein] + holo-[ACP] + H(+)
- LplA, Lipoate-protein ligase A (COG0095; EC 6.3.1.20): BIP78_1613 (QAA77377.1, 240 aa)
  L-lysyl-[lipoyl-carrier protein] + (R)-lipoate + ATP = N(6)-[(R)-lipoyl]-L-lysyl-[lipoyl-carrier protein] + AMP + diphosphate + H(+)
